Pyridoxal 5'-phosphate biosynthesis in Desulfofundulus salinus

Class: Cofactor biosynthesis. Proteins placed by automatic annotation (unreviewed entries).

Member: pyridoxal 5'-phosphate synthase (glutamine hydrolyzing) (EC 4.3.3.6). Genes: pdxS (D7024_14395, A0A494X643)
  aldehydo-D-ribose 5-phosphate + D-glyceraldehyde 3-phosphate + L-glutamine = pyridoxal 5'-phosphate + L-glutamate + phosphate + 3 H2O + H(+) [RHEA:31507]
Member: pyridoxal 5'-phosphate synthase (glutamine hydrolyzing) (EC 4.3.3.6); glutaminase (EC 3.5.1.2). Genes: pdxT (D7024_14390, A0A494X074)
  aldehydo-D-ribose 5-phosphate + D-glyceraldehyde 3-phosphate + L-glutamine = pyridoxal 5'-phosphate + L-glutamate + phosphate + 3 H2O + H(+) [RHEA:31507]
  L-glutamine + H2O = L-glutamate + NH4(+) [RHEA:15889]
